# Peroxisome - Meriones unguiculatus (Mongolian gerbil)
KEGG pathway mun04146
Organism: Meriones unguiculatus (Mongolian gerbil) (Eukaryotes > Animals > Mammals > Rodents)
The steps and any description are KEGG's general ones. This genome's genes are matched to them by orthology.
Class: Cellular Processes > Transport and catabolism

## Interactions and regulation (reference wiring, genes placed by orthology)
Key: -> activation, -| inhibition, => induced expression, =| repressed expression, --- binding, -+- dissociation, ..> indirect effect, -/- lost interaction, ... state change.
Pex1 is linked to Pex6 (relation type not given)
Pex6 is linked to Pex26 (relation type not given)
Pex7 is linked to Pex5/Pex5l (relation type not given)
Pex5/Pex5l is linked to Pex14 (relation type not given)
Pex13 is linked to Pex14 (relation type not given)

## Genes
Idh2 (110558679): isocitrate dehydrogenase [NADP], mitochondrial [K00031; EC 1.1.1.42]
Idh1 (110563115): isocitrate dehydrogenase [NADP] cytoplasmic [K00031; EC 1.1.1.42]
110565063: isocitrate dehydrogenase [NADP] cytoplasmic [K00031; EC 1.1.1.42]
Xdh (110557067): xanthine dehydrogenase/oxidase [K00106; EC 1.17.1.4, 1.17.3.2]
Acox1 (110548021): peroxisomal acyl-coenzyme A oxidase 1 isoform X1 [K00232; EC 1.3.3.6]
Acox3 (110559473): peroxisomal acyl-coenzyme A oxidase 3 isoform X1 [K00232; EC 1.3.3.6]
Ddo (110549520): D-aspartate oxidase isoform X1 [K00272; EC 1.4.3.1]
Dao (110542963): D-amino-acid oxidase [K00273; EC 1.4.3.3]
Pipox (110544504): peroxisomal sarcosine oxidase isoform X2 [K00306; EC 1.5.3.1, 1.5.3.7]
Paox (110563321): peroxisomal N(1)-acetyl-spermine/spermidine oxidase isoform X1 [K00308; EC 1.5.3.13]
Phyh (110552358): phytanoyl-CoA dioxygenase, peroxisomal isoform X1 [K00477; EC 1.14.11.18]
Crat (110556352): carnitine O-acetyltransferase isoform X1 [K00624; EC 2.3.1.7]
Gnpat (110555322): dihydroxyacetone phosphate acyltransferase isoform X1 [K00649; EC 2.3.1.42]
110557337: acyl-coenzyme A amino acid N-acyltransferase 2-like [K00659; EC 2.3.1.65, 3.1.2.27, 3.1.2.2]
110557338: bile acid-CoA:amino acid N-acyltransferase [K00659; EC 2.3.1.65, 3.1.2.27, 3.1.2.2]
Agps (110565646): alkyldihydroxyacetonephosphate synthase, peroxisomal [K00803; EC 2.5.1.26]
Agxt (110545750): alanine--glyoxylate aminotransferase [K00830; EC 2.6.1.44, 2.6.1.45, 2.6.1.51]
Mvk (110547290): mevalonate kinase [K00869; EC 2.7.1.36]
Mlycd (110545156): malonyl-CoA decarboxylase, mitochondrial [K01578; EC 4.1.1.9]
Hmgcl (110545407): hydroxymethylglutaryl-CoA lyase, mitochondrial isoform X1 [K01640; EC 4.1.3.4]
Hmgcll1 (110563621): 3-hydroxymethyl-3-methylglutaryl-CoA lyase, cytoplasmic isoform X1 [K01640; EC 4.1.3.4]
Amacr (110560440): alpha-methylacyl-CoA racemase [K01796; EC 5.1.99.4]
Acsl3 (110549413): fatty acid CoA ligase Acsl3 [K01897; EC 6.2.1.3]
Acsl1 (110556811): long-chain-fatty-acid--CoA ligase 1 [K01897; EC 6.2.1.3]
Acsl5 (110560936): long-chain-fatty-acid--CoA ligase 5 [K01897; EC 6.2.1.3]
Acsl6 (110561715): long-chain-fatty-acid--CoA ligase 6 isoform X2 [K01897; EC 6.2.1.3]
Acsl4 (110565186): long-chain-fatty-acid--CoA ligase 4 isoform X1 [K01897; EC 6.2.1.3]
Nudt13 (110552006): NAD(P)H pyrophosphatase NUDT13, mitochondrial isoform X1 [K03426; EC 3.6.1.22]
Nudt12 (110565082): NAD-capped RNA hydrolase NUDT12 isoform X1 [K03426; EC 3.6.1.22]
Cat (110562094): catalase [K03781; EC 1.11.1.6]
Sod2 (110547884): superoxide dismutase [Mn], mitochondrial [K04564; EC 1.15.1.1]
110540936: superoxide dismutase [Cu-Zn]-like [K04565; EC 1.15.1.1]
110546715: superoxide dismutase [Cu-Zn]-like [K04565; EC 1.15.1.1]
Sod1 (110563717): superoxide dismutase [Cu-Zn] [K04565; EC 1.15.1.1]
Abcd1 (110560442): ATP-binding cassette sub-family D member 1 [K05675; EC 7.6.2.4]
Abcd2 (110561045): ATP-binding cassette sub-family D member 2 isoform X1 [K05676; EC 7.6.2.4]
Abcd3 (110559859): ATP-binding cassette sub-family D member 3 isoform X1 [K05677; EC 7.6.2.4]
Abcd4 (110546945): lysosomal cobalamin transporter ABCD4 isoform X1 [K05678; EC 7.6.2.8]
Crot (110555237): peroxisomal carnitine O-octanoyltransferase isoform X1 [K05940; EC 2.3.1.137]
Pex2 (110541493): peroxisome biogenesis factor 2 isoform X1 [K06664; EC 2.3.2.27, 2.3.2.36]
110555052: 3-ketoacyl-CoA thiolase B, peroxisomal [K07513; EC 2.3.1.16]
110555058: 3-ketoacyl-CoA thiolase B, peroxisomal-like isoform X1 [K07513; EC 2.3.1.16]
Ehhadh (110561900): peroxisomal bifunctional enzyme [K07514; EC 4.2.1.17, 1.1.1.35, 5.3.3.8]
Pecr (110553455): peroxisomal trans-2-enoyl-CoA reductase [K07753; EC 1.3.1.38]
Ephx2 (110559220): bifunctional epoxide hydrolase 2 [K08726; EC 3.3.2.10, 3.1.3.76]
Slc27a2 (110551944): long-chain fatty acid transport protein 2 isoform X1 [K08746; EC 6.2.1.-, 6.2.1.3]
Scp2 (110563883): sterol carrier protein 2 [K08764; EC 2.3.1.176]
Acox2 (110554615): peroxisomal acyl-coenzyme A oxidase 2 isoform X1 [K10214; EC 1.17.99.3]
110556512: dehydrogenase/reductase SDR family member 4 [K11147; EC 1.1.-.-]
Prdx5 (110551587): peroxiredoxin-5, mitochondrial [K11187; EC 1.11.1.24]
110563734: 2-Hydroxyacid oxidase 2 isoform X1 [K11517; EC 1.1.3.15]
110563736: 2-Hydroxyacid oxidase 2-like isoform X1 [K11517; EC 1.1.3.15]
Hao1 (110564818): 2-Hydroxyacid oxidase 1 [K11517; EC 1.1.3.15]
Acot8 (110549372): acyl-coenzyme A thioesterase 8 isoform X1 [K11992; EC 3.1.2.27]
Hacl1 (110551269): 2-hydroxyacyl-CoA lyase 1 isoform X1 [K12261; EC 4.1.2.63]
Hsd17b4 (110539842): peroxisomal multifunctional enzyme type 2 isoform X1 [K12405; EC 1.1.1.-, 4.2.1.107, 4.2.1.119]
Ech1 (110552539): delta(3,5)-Delta(2,4)-dienoyl-CoA isomerase, mitochondrial [K12663; EC 5.3.3.21]
Decr2 (110548715): peroxisomal 2,4-dienoyl-CoA reductase [(3E)-enoyl-CoA-producing] isoform X2 [K13237; EC 1.3.1.124]
Eci2 (110557584): enoyl-CoA delta isomerase 2 isoform X1 [K13239; EC 5.3.3.8]
Nos2 (110550157): nitric oxide synthase, inducible isoform X1 [K13241; EC 1.14.13.39]
Pmvk (110555632): phosphomevalonate kinase isoform X1 [K13273; EC 2.7.4.2]
Prdx1 (110546546): peroxiredoxin-1 [K13279; EC 1.11.1.24]
Gstk1 (110557979): glutathione S-transferase kappa 1 isoform X1 [K13299; EC 2.5.1.18]
Pex16 (110549886): peroxin-16 [K13335]
Pex3 (110560343): peroxisomal biogenesis factor 3 isoform X1 [K13336]
Pex19 (110556706): peroxin-19 [K13337]
Pex1 (110566296): peroxisomal ATPase PEX1 [K13338; EC 3.6.4.-]
Pex6 (110550361): peroxisome biogenesis factor 6 [K13339; EC 3.6.4.-]
Pex26 (110546063): peroxin-26 [K13340]
Pex7 (110563670): peroxin-7 [K13341]
Pex5 (110548576): peroxisomal biogenesis factor 5 isoform X1 [K13342]
Pex5l (110565983): PEX5-related protein isoform X1 [K13342]
Pex14 (110548158): peroxisomal membrane protein PEX14 isoform X1 [K13343]
Pex13 (110539783): peroxin-13 [K13344]
Pex12 (110555671): peroxisome assembly protein 12 [K13345]
Pex10 (110559838): peroxisome biogenesis factor 10 isoform X1 [K13346; EC 2.3.2.27]
Pxmp2 (110553167): peroxisomal membrane protein 2 [K13347]
Mpv17 (110547678): protein Mpv17 [K13348]
Mpv17l2 (110549158): protein Mpv17 [K13348]
Mpv17l (110556851): Mpv17-like protein [K13349]
Pxmp4 (110554558): peroxisomal membrane protein 4 [K13350]
Pex11a (110562231): peroxisomal membrane protein 11A isoform X1 [K13351]
Pex11b (110541404): peroxisomal membrane protein 11B [K13352]
Slc25a17 (110550433): peroxisomal membrane protein PMP34 isoform X1 [K13354]
Nudt19 (110551456): acyl-coenzyme A diphosphatase NUDT19 [K13355; EC 3.6.1.77]
Far1 (110562908): fatty acyl-CoA reductase 1 isoform X1 [K13356; EC 1.2.1.84]
Far2 (110563003): fatty acyl-CoA reductase 2 [K13356; EC 1.2.1.84]
Nudt7 (110545759): peroxisomal coenzyme A diphosphatase NUDT7 [K17879; EC 3.6.1.77]
